Roseitalea-porphyridii (paromita98/RECONSTRUCTION-OF-GENOME-SCALE-METABOLIC-MODEL): L-valine degradation I
Organism: Roseitalea porphyridii
21 reactions and 15 genes.

1. L-Leucine:2-oxoglutarate aminotransferase (rxn00806_c0), EC 2.6.1.42
   2-Oxoglutarate + L-Leucine <-> L-Glutamate + 4MOP  (cytosol)
   Genes: NZ_CP036532_1_2808975_2808109
   KEGG R01090; MetaNetX MNXR96229

2. L-Valine:2-oxoglutarate aminotransferase (rxn00903_c0), EC 2.6.1.42
   2-Oxoglutarate + L-Valine <-> L-Glutamate + 3-Methyl-2-oxobutanoate  (cytosol)
   Genes: NZ_CP036532_1_2808975_2808109
   KEGG R01214; MetaNetX MNXR96230

3. L-Isoleucine:2-oxoglutarate aminotransferase (rxn01575_c0), EC 2.6.1.42
   2-Oxoglutarate + L-Isoleucine <-> L-Glutamate + 3MOP  (cytosol)
   Genes: NZ_CP036532_1_2808975_2808109
   KEGG R02199; MetaNetX MNXR96228

4. L-3-Amino-isobutanoate:2-oxoglutarate aminotransferase (rxn02926_c0), EC 2.6.1.22
   2-Oxoglutarate + L-3-Amino-isobutyrate <-> L-Glutamate + 3-Oxo-2-methylpropanoate  (cytosol)

5. 2-Methyl-3-oxopropanoate:NAD+ oxidoreductase (CoA-propanoylating) (rxn00671_c0), EC 1.2.1.27
   NAD + CoA + 3-Oxo-2-methylpropanoate -> CO2 + NADH + Propionyl-CoA  (cytosol)
   Genes: NZ_CP036532_1_1265319_1264015 or NZ_CP036532_1_2038252_2039673 or NZ_CP036532_1_2249264_2247795 or NZ_CP036532_1_2386274_2384817 or NZ_CP036532_1_3283739_3282312 or NZ_CP036532_1_674097_675524 or NZ_CP036532_1_900495_899035
   KEGG R00922; MetaNetX MNXR101662

6. 3-Hydroxy-2-methylpropanoate:NAD+ oxidoreductase (rxn01480_c0), EC 1.1.1.31
   NAD + 3-Hydroxyisobutyrate <-> H+ + NADH + 3-Oxo-2-methylpropanoate  (cytosol)
   Genes: NZ_CP036532_1_904316_905152
   KEGG R02047; MetaNetX MNXR100634

7. 3-Oxopropanoate:NAD+ oxidoreductase (decarboxylating, CoA-acetylating) (rxn02424_c0), EC 1.2.1.27
   H2O + NAD + CoA + 3-Oxo-2-methylpropanoate -> H+ + NADH + H2CO3 + Propionyl-CoA  (cytosol)
   Genes: NZ_CP036532_1_1265319_1264015 or NZ_CP036532_1_2038252_2039673 or NZ_CP036532_1_2249264_2247795 or NZ_CP036532_1_2386274_2384817 or NZ_CP036532_1_3283739_3282312 or NZ_CP036532_1_674097_675524 or NZ_CP036532_1_900495_899035

8. (S)-3-methyl-2-oxopentanoate:NAD+ 2-oxidoreductase (CoA-methylbutanoylating) (rxn02269_c0), EC 1.2.1.25
   NAD + CoA + 3MOP -> CO2 + NADH + 2-Methylbutyryl-CoA  (cytosol)
   Genes: NZ_CP036532_1_1809184_1810134 or NZ_CP036532_1_3352475_3351552 or NZ_CP036532_1_907990_908997
   MetaNetX MNXR102174

9. 3-methyl-2-oxobutanoate:NAD+ oxidoreductase (CoA-mehtylpropanoylating) (rxn00899_c0), EC 1.2.1.25
   NAD + CoA + 3-Methyl-2-oxobutanoate -> CO2 + NADH + Isobutyryl-CoA  (cytosol)
   Genes: NZ_CP036532_1_1809184_1810134 or NZ_CP036532_1_3352475_3351552 or NZ_CP036532_1_907990_908997
   KEGG R01210; MetaNetX MNXR102173

10. 4-methyl-2-oxopentanoate:NAD+ oxidoreductase (CoA-mehtylpropanoylating) (rxn01207_c0), EC 1.2.1.25
   NAD + CoA + 4MOP -> CO2 + NADH + Isovaleryl-CoA  (cytosol)
   Genes: NZ_CP036532_1_1809184_1810134 or NZ_CP036532_1_3352475_3351552 or NZ_CP036532_1_907990_908997
   KEGG R01651; MetaNetX MNXR102172

11. (S)-3-Hydroxybutanoyl-CoA hydro-lyase (rxn02167_c0), EC 4.2.1.150
   (S)-3-Hydroxybutyryl-CoA <-> H2O + Crotonyl-CoA  (cytosol)
   KEGG R03026; MetaNetX MNXR97883

12. (3R)-3-Hydroxybutanoyl-CoA hydro-lyase (rxn02168_c0), EC 4.2.1.150
   (R)-3-Hydroxybutanoyl-CoA <-> H2O + Crotonyl-CoA  (cytosol)
   KEGG R03027; MetaNetX MNXR107898

13. rxn03874 (rxn03874_c0), EC 4.2.1.150
   H2O + H+ + Crotonyl-CoA <-> 3-Hydroxybutanoyl-CoA  (cytosol)
   KEGG R05595; MetaNetX MNXR109706

14. rxn02260 (rxn02260_c0), EC 3.1.2.4
   H2O + 3-Hydroxypropanoyl-CoA -> 2 H+ + CoA + Hydracrylic acid  (cytosol)
   Genes: NZ_CP036532_1_903273_904220
   KEGG R03157; MetaNetX MNXR107991

15. rxn02261 (rxn02261_c0), EC 3.1.2.4
   H2O + 3-Hydroxypropanoyl-CoA -> 2 H+ + CoA + Hydracrylic acid  (cytosol)
   Genes: NZ_CP036532_1_903273_904220
   KEGG R03158; MetaNetX MNXR94900

16. 2-methyl-branched-chain-acyl-CoA:NAD+ 2-oxidoreductase (rxn02267_c0), EC 1.3.8.5, 1.3.1.52
   H+ + NADH + Tiglyl-CoA -> NAD + 2-Methylbutyryl-CoA  (cytosol)

17. 3-Hydroxy-2-methylpropanoyl-CoA hydrolase (rxn02406_c0), EC 3.1.2.4
   H2O + 3-Hydroxyisobutyryl-CoA -> 2 H+ + CoA + 3-Hydroxyisobutyrate  (cytosol)
   Genes: NZ_CP036532_1_903273_904220
   KEGG R03352; MetaNetX MNXR108112

18. (S)-3-Hydroxyisobutyryl-CoA hydrolase (rxn03433_c0), EC 3.1.2.4
   H2O + (S)-3-Hydroxyisobutyryl-CoA -> H+ + CoA + 3-Hydroxyisobutyrate  (cytosol)
   Genes: NZ_CP036532_1_903273_904220

19. 3-Hydroxy-2-methylpropanoyl-CoA hydrolase (rxn15401_c0), EC 3.1.2.4
   H2O + 3-Hydroxyisobutyryl-CoA -> 2 H+ + CoA + (2R)-3-hydroxy-2-methylpropanoate  (cytosol)
   Genes: NZ_CP036532_1_903273_904220

20. 3-Hydroxy-2-methylpropanoate:NAD+ oxidoreductase (rxn15510_c0), EC 1.1.1.35
   NAD + (2R)-3-hydroxy-2-methylpropanoate <-> H+ + NADH + (2S)-2-methyl-3-oxopropanoate  (cytosol)
   Genes: NZ_CP036532_1_2273788_2271812 or NZ_CP036532_1_379299_381452 or NZ_CP036532_1_904316_905152

21. (S)-Methylmalonate semialdehyde:NAD+ oxidoreductase (CoA-propanoylating) (rxn15094_c0), EC 1.2.1.27
   NAD + CoA + (2S)-2-methyl-3-oxopropanoate -> CO2 + NADH + Propionyl-CoA  (cytosol)
   Genes: NZ_CP036532_1_1265319_1264015 or NZ_CP036532_1_2038252_2039673 or NZ_CP036532_1_2249264_2247795 or NZ_CP036532_1_2386274_2384817 or NZ_CP036532_1_3283739_3282312 or NZ_CP036532_1_674097_675524 or NZ_CP036532_1_900495_899035